MapMan bin: Vesicle trafficking > post-Golgi trafficking > target membrane fusion > membrane fusion complexes > Qa-type SNARE components > SYP3-group component
Species: Daucus carota
Database: MapMan bin assignment (PLAZA 5.0)
Identifier: 22.3.5.1.1.3
Parent bin: Vesicle trafficking > post-Golgi trafficking > target membrane fusion > membrane fusion complexes > Qa-type SNARE components

Genes assigned to this bin (2):
- DCAR_011799
- DCAR_028731
